Organism: Solemya velum gill symbiont. Proteins placed by automatic annotation (unreviewed entries).

Other members. Genes: nirB (JV46_10450, A0A0B0H827)

Pathway: nitrate reduction (assimilation) (nitrogen metabolism) in Solemya velum gill symbiont.
